Organism: Niallia alba. Proteins placed by automatic annotation (unreviewed entries).

Member: molybdopterin molybdotransferase (EC 2.10.1.1). Genes: HHU08_07050 (A0A7Y0PLH5)
  adenylyl-molybdopterin + molybdate = Mo-molybdopterin + AMP + H(+) [RHEA:35047]
Member: GTP 3',8-cyclase (EC 4.1.99.22). Genes: moaA (HHU08_07045, A0A7Y0PMS4)
  GTP + AH2 + S-adenosyl-L-methionine = (8S)-3',8-cyclo-7,8-dihydroguanosine 5'-triphosphate + 5'-deoxyadenosine + L-methionine + A + H(+) [RHEA:49576]
Member: cyclic pyranopterin monophosphate synthase (EC 4.6.1.17). Genes: moaC (HHU08_02660, A0A7Y0K5P7)
  (8S)-3',8-cyclo-7,8-dihydroguanosine 5'-triphosphate = cyclic pyranopterin phosphate + diphosphate [RHEA:49580]
Other members. Genes: HHU08_17655 (A0A7Y0KAC4), moaD (HHU08_22840, A0A7Y0KC65)

Pathway: molybdopterin biosynthesis (cofactor biosynthesis) in Niallia alba.
